Organism: Vanilla planifolia
Source: MapMan bin assignment (PLAZA 5.0)

Genes assigned to this bin (2):
- HPP92_022610
- HPP92_028143

MapMan bin: Protein homeostasis > autophagy > phagophore expansion > ATG8-binding cargo receptor activities > cargo receptor protein (PUX7/8/9/13)
Identifier: 19.3.3.1.4
Parent bin: Protein homeostasis > autophagy > phagophore expansion > ATG8-binding cargo receptor activities
